CXCL6
Organism: Callithrix jacchus

Receptors in cell-cell communication lists:
CXCR1: listed by ConnectomeDB2025; inferred from the human pair; PMID 10593335, 17197447, 9692902
CXCR2: listed by ConnectomeDB2025; inferred from the human pair; PMID 10593335, 9692902
DARC: listed by ConnectomeDB2025; inferred from the human pair; PMID 15358176